MapMan bin: Amino acid metabolism > aspartate group amino acid biosynthesis > aspartate-derived amino acids > isoleucine > dihydroxy-acid dehydratase
Species: Glycine max
Database: MapMan bin assignment (MapMan store resource 533)
Identifier: 4.2.2.8.5
Parent bin: Amino acid metabolism > aspartate group amino acid biosynthesis > aspartate-derived amino acids > isoleucine

Genes assigned to this bin (1):
- LOC100806689 (putative dihydroxy-acid dehydratase, mitochondrial-like)
